Streptomycin biosynthesis - Deinococcus wulumuqiensis
KEGG pathway dwu00521
Organism: Deinococcus wulumuqiensis (Prokaryotes > Bacteria > Deinococcota > Deinococcus)
The steps and any description are KEGG's general ones. This genome's genes are matched to them by orthology.
Class: Metabolism > Biosynthesis of other secondary metabolites

[dTDP-L-Rha biosynthesis, Glc-1P => dTDP-L-Rha (module M00793, complete in this genome)]
1) D-Glucose 1-phosphate => dTDP-glucose. dTTP + D-Glucose 1-phosphate <=> Diphosphate + dTDP-glucose (R02328, EC 2.7.7.24). Catalysed by glucose-1-phosphate thymidylyltransferase: rfbA (DVJ83_14160), DVJ83_14210.
2) dTDP-glucose => dTDP-4-oxo-6-deoxy-D-glucose. dTDP-glucose <=> dTDP-4-oxo-6-deoxy-D-glucose + H2O (R06513, EC 4.2.1.46). Catalysed by dTDP-glucose 4,6-dehydratase: rfbB (DVJ83_14165).
3) dTDP-4-oxo-6-deoxy-D-glucose <=> dTDP-4-dehydro-beta-L-rhamnose (R06514, EC 5.1.3.13). Catalysed by dTDP-4-dehydrorhamnose 3,5-epimerase: DVJ83_14155.
4) dTDP-4-dehydro-beta-L-rhamnose => dTDP-L-rhamnose. dTDP-L-rhamnose + NADP+ <=> dTDP-4-dehydro-beta-L-rhamnose + NADPH + H+ (R02777, EC 1.1.1.133). Catalysed by dTDP-4-dehydrorhamnose reductase: DVJ83_14150.

[Further reactions]
D-Glucose 1-phosphate <=> D-Glucose 6-phosphate (R08639, EC 5.4.2.2). Catalysed by phosphoglucomutase: DVJ83_12665.
1D-myo-Inositol 3-phosphate => myo-Inositol. 1D-myo-Inositol 3-phosphate + H2O <=> myo-Inositol + Orthophosphate (R01187, EC 3.1.3.25). Catalysed by myo-inositol-1(or 4)-monophosphatase: DVJ83_06075.
D-Glucose => D-Glucose 6-phosphate. ATP + D-Glucose <=> ADP + D-Glucose 6-phosphate (R00299, EC 2.7.1.2). Catalysed by glucokinase: DVJ83_09195.

[Modules complete in this genome]
dTDP-L-Rha biosynthesis, Glc-1P => dTDP-L-Rha (M00793)
